(R)-pantothenate biosynthesis in Mammaliicoccus stepanovicii

Class: Cofactor biosynthesis. Proteins placed by automatic annotation (unreviewed entries).

Sub-pathway: (R)-pantoate from 3-methyl-2-oxobutanoate
Step 1 of 2: 3-methyl-2-oxobutanoate hydroxymethyltransferase (EC 2.1.2.11). Genes: panB (SAMEA4384403_02209, A0A240A4W2)
  (6R)-5,10-methylene-5,6,7,8-tetrahydrofolate + 3-methyl-2-oxobutanoate + H2O = 2-dehydropantoate + (6S)-5,6,7,8-tetrahydrofolate [RHEA:11824]
Step 2 of 2: 2-dehydropantoate 2-reductase (EC 1.1.1.169). Genes: panE (SAMEA4384403_02210, A0A240A4J2)
  (R)-pantoate + NADP(+) = 2-dehydropantoate + NADPH + H(+) [RHEA:16233]

Sub-pathway: beta-alanine from L-aspartate
Step 1 of 1: aspartate 1-decarboxylase (EC 4.1.1.11). Genes: panD (SAMEA4384403_00296, A0A239YCV3)
  L-aspartate + H(+) = beta-alanine + CO2 [RHEA:19497]

Sub-pathway: (R)-pantothenate from (R)-pantoate and beta-alanine
Step 1 of 1: pantoate--beta-alanine ligase (AMP-forming) (EC 6.3.2.1). Genes: panC (SAMEA4384403_02208, A0A240A4P4)
  (R)-pantoate + beta-alanine + ATP = (R)-pantothenate + AMP + diphosphate + H(+) [RHEA:10912]
